One subsystem of EMBL GEMs Methylocella silvestris BL2, a genome-scale metabolic model of Methylocella silvestris BL2: 14 reactions and 1 gene.
The model file names no subsystems; reactions are grouped by the subsystem or pathway that their identifiers have in BiGG, VMH, KEGG or MetaCyc, so a group may be only a fragment of its pathway.

reaction | equation | compartment | EC | gene rule | PMID
DPHAPC100 | Coenzyme A + C10:0-Medium-chain length Polyhydroxyalkanoate. => (R)-Hydroxydecanoyl-CoA + Medium-chain length Polyhydroxyalkanoate growing. | cytosol | - | - | -
PHAPC100 | (R)-Hydroxydecanoyl-CoA + Medium-chain length Polyhydroxyalkanoate growing. => Coenzyme A + C10:0-Medium-chain length Polyhydroxyalkanoate. | cytosol | - | WP_012592263.1 | -
PHAPC120 | (R)-3-Hydroxydodecanoyl-CoA + Medium-chain length Polyhydroxyalkanoate growing. => Coenzyme A + C12:0-Medium-chain length Polyhydroxyalkanoate. | cytosol | - | WP_012592263.1 | -
DPHAPC120 | Coenzyme A + C12:0-Medium-chain length Polyhydroxyalkanoate. => (R)-3-Hydroxydodecanoyl-CoA + Medium-chain length Polyhydroxyalkanoate growing. | cytosol | - | - | -
PHAPC121 | (R)-Hydroxydodecanoyl-5-en-CoA + Medium-chain length Polyhydroxyalkanoate growing. => Coenzyme A + C12:1-Medium-chain length Polyhydroxyalkanoate. | cytosol | - | WP_012592263.1 | -
DPHAPC121 | Coenzyme A + C12:1-Medium-chain length Polyhydroxyalkanoate. => (R)-Hydroxydodecanoyl-5-en-CoA + Medium-chain length Polyhydroxyalkanoate growing. | cytosol | - | - | -
PHAPC140 | (R)-3-hydroxytetradecanoyl-coa + Medium-chain length Polyhydroxyalkanoate growing. => Coenzyme A + C14:0-Medium-chain length Polyhydroxyalkanoate. | cytosol | - | WP_012592263.1 | -
DPHAPC140 | Coenzyme A + C14:0-Medium-chain length Polyhydroxyalkanoate. => (R)-3-hydroxytetradecanoyl-coa + Medium-chain length Polyhydroxyalkanoate growing. | cytosol | - | - | -
PHAPC141 | (R)-3-hydroxy-cis-myristol-7-eoyl-CoA + Medium-chain length Polyhydroxyalkanoate growing. => Coenzyme A + C14:1-Medium-chain length Polyhydroxyalkanoate. | cytosol | - | WP_012592263.1 | -
DPHAPC141 | Coenzyme A + C14:1-Medium-chain length Polyhydroxyalkanoate. => (R)-3-hydroxy-cis-myristol-7-eoyl-CoA + Medium-chain length Polyhydroxyalkanoate growing. | cytosol | - | - | -
PHAPC60 | (R)-Hydroxyhexanoyl-CoA + Medium-chain length Polyhydroxyalkanoate growing. => Coenzyme A + C6:0-Medium-chain length Polyhydroxyalkanoate | cytosol | - | WP_012592263.1 | -
DPHAPC60 | Coenzyme A + C6:0-Medium-chain length Polyhydroxyalkanoate => (R)-Hydroxyhexanoyl-CoA + Medium-chain length Polyhydroxyalkanoate growing. | cytosol | - | - | -
PHAPC80 | (R)-Hydroxyoctanoyl-CoA + Medium-chain length Polyhydroxyalkanoate growing. => Coenzyme A + C8:0-Medium-chain length Polyhydroxyalkanoate. | cytosol | - | WP_012592263.1 | -
DPHAPC80 | Coenzyme A + C8:0-Medium-chain length Polyhydroxyalkanoate. => (R)-Hydroxyoctanoyl-CoA + Medium-chain length Polyhydroxyalkanoate growing. | cytosol | - | - | -

Subsystem: PHAs Metabolism